XMP biosynthesis via de novo pathway in Halopseudomonas yangmingensis

Class: Purine metabolism. Proteins placed by automatic annotation (unreviewed entries).

Sub-pathway: XMP from IMP
Step 1 of 1: IMP dehydrogenase (EC 1.1.1.205). Genes: guaB (SAMN05216217_10648, A0A1I4R8W8)
  IMP + NAD(+) + H2O = XMP + NADH + H(+) [RHEA:11708]
